Photosynthesis > photophosphorylation > photosystem II > PS-II complex > component PsbJ
Brassica rapa, MapMan bin assignment (PLAZA 5.0)

Identifier: 1.1.1.2.4
Parent bin: Photosynthesis > photophosphorylation > photosystem II > PS-II complex

Genes assigned to this bin (8):
- BraA06t25420Z
- BraSC103t45463Z
- BraSC103t45469Z
- BraSC138t45573Z
- BraSC25t45851Z
- BraSC25t45863Z
- BraSC58t46423Z
- BraSC59t46588Z
